Organism: Flavobacterium bizetiae. Proteins placed by automatic annotation (unreviewed entries).

Sub-pathway: alpha-ribazole from 5,6-dimethylbenzimidazole
Step 1 of 2: nicotinate-nucleotide--dimethylbenzimidazole phosphoribosyltransferase (EC 2.4.2.21). Genes: cobT (FLA105534_02551, A0A6J4GJE3)
  5,6-dimethylbenzimidazole + nicotinate beta-D-ribonucleotide = alpha-ribazole 5'-phosphate + nicotinate + H(+) [RHEA:11196]

Pathway: alpha-ribazole biosynthesis (nucleoside biosynthesis) in Flavobacterium bizetiae.
